Path2Models BMID000000141273: Taurine and hypotaurine metabolism
Organism: Brucella microti (strain CCM 4915)
5 reactions and 11 genes.
The model assigns no subsystems; reactions are grouped by the KEGG pathway of their KEGG reaction, so a group may be only a fragment of its pathway. Arrows are two-way because the pipeline did not curate directions.

1. L-glutamate:NAD+ oxidoreductase (deaminating), EC 1.4.1.2, 1.4.1.3, 1.4.1.4
   H2O + NAD(+) + L-glutamate ⇌ H(+) + NADH(2-) + NH4(+) + 2-oxoglutarate  (intracellular)
   Genes: BMI_I1835 or BMI_I230 or BMI_I1510 or BMI_I289 or BMI_II56 or BMI_II57 or MetaCyc_GJUE_230_MONOMER

2. 3-Sulfo-L-alanine carboxy-lyase (taurine-forming), EC 4.1.1.-, 4.1.1.15, 4.1.1.29
   H(+) + L-cysteate(1-) ⇌ CO(2) + taurine  (intracellular)
   Genes: BMI_II334

3. 3-Sulfino-L-alanine carboxy-lyase, EC 4.1.1.15, 4.1.1.29
   H(+) + 3-sulfino-L-alanine ⇌ CO(2) + hypotaurine zwitterion  (intracellular)
   Genes: BMI_II334

4. ATP:acetate phosphotransferase, EC 2.7.2.1, 2.7.2.15
   acetyl phosphate(2-) + ADP ⇌ acetate + ATP  (intracellular)
   Genes: BMI_II383 or MetaCyc_GJUE_2585_MONOMER

5. acetyl-CoA:phosphate acetyltransferase, EC 2.3.1.8
   CoA + acetyl phosphate(2-) ⇌ acetyl-CoA(4-) + phosphate  (intracellular)
   Genes: MetaCyc_GJUE_149_MONOMER